# Protein homeostasis > ubiquitin-proteasome system > 26S proteasome > 20S core particle > beta-type components > component beta type-5

Organism: Setaria italica
Source: MapMan bin assignment (PLAZA 5.0)

Genes assigned to this bin (1):
- Seita.4G070600

Identifier: 19.2.5.1.2.5
Parent bin: Protein homeostasis > ubiquitin-proteasome system > 26S proteasome > 20S core particle > beta-type components
